MapMan bin: Lipid metabolism > lipid degradation > fatty acid degradation > core beta-oxidation
Species: Medicago truncatula
Database: MapMan bin assignment (PLAZA 5.0)
Identifier: 5.7.3.2
Parent bin: Lipid metabolism > lipid degradation > fatty acid degradation
Child terms with annotated genes: Lipid metabolism > lipid degradation > fatty acid degradation > core beta-oxidation > acyl CoA oxidase (ACX) (3); Lipid metabolism > lipid degradation > fatty acid degradation > core beta-oxidation > multifunctional enzyme (MFP) (3); Lipid metabolism > lipid degradation > fatty acid degradation > core beta-oxidation > 3-ketoacyl-CoA thiolase (KAT) (2)

Lipid metabolism > lipid degradation > fatty acid degradation > core beta-oxidation > acyl CoA oxidase (ACX) (3):
- Medtr7g068850
- Medtr8g090375
- Medtr4g079290

Lipid metabolism > lipid degradation > fatty acid degradation > core beta-oxidation > multifunctional enzyme (MFP) (3):
Medtr2g436300 Medtr4g120130 Medtr6g087670

Lipid metabolism > lipid degradation > fatty acid degradation > core beta-oxidation > 3-ketoacyl-CoA thiolase (KAT) (2):
- Medtr1g047210
- Medtr4g022430
